# Chromatin organisation > post-translational histone modification > histone methylation > arginine methylation > histone methylase (PRMT4)

Organism: Glycine max
Source: MapMan bin assignment (MapMan store resource 533)

Genes assigned to this bin (4):
LOC100780736, LOC100818828, LOC100807771, LOC100809620

Identifier: 12.3.1.2.2
Parent bin: Chromatin organisation > post-translational histone modification > histone methylation > arginine methylation
